A KEGG organism pathway
Organism: Pseudomonas graminis (Prokaryotes > Bacteria > other Gammaproteobacteria > Pseudomonas)
Genes are placed on KEGG's reference pathway by orthology. The organism may not use every step.

## Reaction sequence 1
Step 1: Pyruvate + Thiamin diphosphate => 2-(alpha-Hydroxyethyl)thiamine diphosphate. Pyruvate + Thiamin diphosphate <=> 2-(alpha-Hydroxyethyl)thiamine diphosphate + CO2 (R00014, EC 1.2.4.1). Catalysed by pyruvate dehydrogenase E1 component: FX982_01965, FX982_03932.
Step 2: 2-(alpha-Hydroxyethyl)thiamine diphosphate + Enzyme N6-(lipoyl)lysine <=> [Dihydrolipoyllysine-residue acetyltransferase] S-acetyldihydrolipoyllysine + Thiamin diphosphate (R03270, EC 1.2.4.1). Catalysed by pyruvate dehydrogenase E1 component: FX982_01965, FX982_03932.
Step 3: [Dihydrolipoyllysine-residue acetyltransferase] S-acetyldihydrolipoyllysine => Acetyl-CoA + Enzyme N6-(dihydrolipoyl)lysine. Acetyl-CoA + Enzyme N6-(dihydrolipoyl)lysine <=> CoA + [Dihydrolipoyllysine-residue acetyltransferase] S-acetyldihydrolipoyllysine (R02569, EC 2.3.1.12). Catalysed by pyruvate dehydrogenase E2 component (dihydrolipoyllysine-residue acetyltransferase): FX982_01964.
Alternative to steps 1-3: Pyruvate => Acetyl-CoA. Pyruvate + CoA + NAD+ <=> Acetyl-CoA + CO2 + NADH + H+ (R00209, EC 1.2.1.104). Catalysed by pyruvate dehydrogenase E1 component: FX982_01965, FX982_03932; dihydrolipoyl dehydrogenase: FX982_01534, FX982_03510; pyruvate dehydrogenase E2 component (dihydrolipoyllysine-residue acetyltransferase): FX982_01964.
Step 4: Enzyme N6-(dihydrolipoyl)lysine <=> Enzyme N6-(lipoyl)lysine. Enzyme N6-(dihydrolipoyl)lysine + NAD+ <=> Enzyme N6-(lipoyl)lysine + NADH + H+ (R07618, EC 1.8.1.4). Catalysed by dihydrolipoyl dehydrogenase: FX982_01534, FX982_03510.

## Reaction sequence 2
Step 1: Octanoyl-[acp] => [Lipoyl-carrier protein E2]-N6-octanoyl-L-lysine. Octanoyl-[acp] + Lipoyl-carrier protein E2 <=> [Lipoyl-carrier protein E2]-N6-octanoyl-L-lysine + Acyl-carrier protein (R12427, EC 2.3.1.181). Catalysed by lipoyl(octanoyl) transferase: FX982_00933.
Step 2: [Lipoyl-carrier protein E2]-N6-octanoyl-L-lysine => Enzyme N6-(dihydrolipoyl)lysine. [Lipoyl-carrier protein E2]-N6-octanoyl-L-lysine + [Fe-S] cluster scaffold protein carrying a [4Fe-4S]2+ cluster + 2 S-Adenosyl-L-methionine + 2 Reduced [2Fe-2S] ferredoxin + 8 H+ <=> Enzyme N6-(dihydrolipoyl)lysine + [Fe-S] cluster scaffold protein + 2 Hydrogen sulfide + 4 Fe2+ + 2 L-Methionine + 2 5'-Deoxyadenosine + 2 Oxidized [2Fe-2S] ferredoxin (R12423, EC 2.8.1.8). Catalysed by lipoyl synthase: FX982_00932.
Step 3: From the substrate of step 1: Octanoyl-[acp] => [Glycine cleavage system H]-N6-octanoyl-L-lysine. Octanoyl-[acp] + Glycine cleavage system H <=> [Glycine cleavage system H]-N6-octanoyl-L-lysine + Acyl-carrier protein (R12428, EC 2.3.1.181). Catalysed by lipoyl(octanoyl) transferase: FX982_00933.
Step 4: [Glycine cleavage system H]-N6-octanoyl-L-lysine => Dihydrolipoylprotein. [Glycine cleavage system H]-N6-octanoyl-L-lysine + [Fe-S] cluster scaffold protein carrying a [4Fe-4S]2+ cluster + 2 S-Adenosyl-L-methionine + 2 Reduced [2Fe-2S] ferredoxin + 8 H+ <=> Dihydrolipoylprotein + [Fe-S] cluster scaffold protein + 2 Hydrogen sulfide + 4 Fe2+ + 2 L-Methionine + 2 5'-Deoxyadenosine + 2 Oxidized [2Fe-2S] ferredoxin (R12424, EC 2.8.1.8). Catalysed by lipoyl synthase: FX982_00932.

## Reaction sequence 3
Step 1: Glycine + Lipoylprotein <=> [Protein]-S8-aminomethyldihydrolipoyllysine + CO2 (R03425, EC 1.4.4.2). Catalysed by glycine cleavage system P protein (glycine dehydrogenase): FX982_00652.
Step 2: [Protein]-S8-aminomethyldihydrolipoyllysine + Tetrahydrofolate <=> Dihydrolipoylprotein + 5,10-Methylenetetrahydrofolate + Ammonia (R04125, EC 2.1.2.10). Catalysed by glycine cleavage system T protein (aminomethyltransferase): FX982_00654, FX982_01712.
Step 3: Dihydrolipoylprotein <=> Lipoylprotein. Dihydrolipoylprotein + NAD+ <=> Lipoylprotein + NADH + H+ (R03815, EC 1.8.1.4). Catalysed by dihydrolipoyl dehydrogenase: FX982_01534, FX982_03510.
Step 4: From the substrate of step 2: Glycine + Tetrahydrofolate => Ammonia + 5,10-Methylenetetrahydrofolate. Glycine + Tetrahydrofolate + NAD+ <=> 5,10-Methylenetetrahydrofolate + Ammonia + CO2 + NADH + H+ (R01221, EC 1.4.1.27). Catalysed by glycine cleavage system P protein (glycine dehydrogenase): FX982_00652; dihydrolipoyl dehydrogenase: FX982_01534, FX982_03510; glycine cleavage system T protein (aminomethyltransferase): FX982_00654, FX982_01712; glycine cleavage system H protein: FX982_00651, FX982_01713.

## Further reactions
2-Oxoglutarate + Thiamin diphosphate => 3-Carboxy-1-hydroxypropyl-ThPP. 2-Oxoglutarate + Thiamin diphosphate <=> 3-Carboxy-1-hydroxypropyl-ThPP + CO2 (R00621, EC 1.2.4.2). Catalysed by 2-oxoglutarate dehydrogenase E1 component: FX982_03508.
3-Carboxy-1-hydroxypropyl-ThPP + Enzyme N6-(lipoyl)lysine <=> [Dihydrolipoyllysine-residue succinyltransferase] S-succinyldihydrolipoyllysine + Thiamin diphosphate (R03316, EC 1.2.4.2). Catalysed by 2-oxoglutarate dehydrogenase E1 component: FX982_03508.
[Dihydrolipoyllysine-residue succinyltransferase] S-glutaryldihydrolipoyllysine => Enzyme N6-(dihydrolipoyl)lysine + Glutaryl-CoA. Glutaryl-CoA + Enzyme N6-(dihydrolipoyl)lysine <=> CoA + [Dihydrolipoyllysine-residue succinyltransferase] S-glutaryldihydrolipoyllysine (R02571, EC 2.3.1.61). Catalysed by 2-oxoglutarate dehydrogenase E2 component (dihydrolipoamide succinyltransferase): FX982_03509.
[Dihydrolipoyllysine-residue succinyltransferase] S-succinyldihydrolipoyllysine => Succinyl-CoA + Enzyme N6-(dihydrolipoyl)lysine. Succinyl-CoA + Enzyme N6-(dihydrolipoyl)lysine <=> CoA + [Dihydrolipoyllysine-residue succinyltransferase] S-succinyldihydrolipoyllysine (R02570, EC 2.3.1.61). Catalysed by 2-oxoglutarate dehydrogenase E2 component (dihydrolipoamide succinyltransferase): FX982_03509.

Name of this pathway: Lipoic acid metabolism - Pseudomonas graminis
KEGG pathway pgg00785
Class: Metabolism > Metabolism of cofactors and vitamins

## Modules complete in this genome
Glycine cleavage system (M00621)
Pyruvate oxidation, pyruvate => acetyl-CoA (M00307)
Lipoic acid biosynthesis, plants and bacteria, octanoyl-ACP => dihydrolipoyl-E2/H (M00881)
